Organism: Canis lupus familiaris

Ligands in cell-cell communication lists:
1. DSC1: listed by ConnectomeDB2025; inferred from the human pair; PMID 27298358
2. DSC2: listed by ConnectomeDB2025; inferred from the human pair; PMID 27298358
3. DSC3: listed by ConnectomeDB2025; inferred from the human pair; PMID 27298358
4. [this receptor] (Desmoglein-3): listed by ConnectomeDB2025; inferred from the human pair; PMID 21098030

Receptor: DSG3
Protein name: Desmoglein-3